IMP biosynthesis via de novo pathway in Tardibacter chloracetimidivorans

Class: Purine metabolism. Proteins placed by automatic annotation (unreviewed entries).

Sub-pathway: IMP from 5-formamido-1-(5-phospho-D-ribosyl)imidazole-4-carboxamide
Step 1 of 1: IMP cyclohydrolase (EC 3.5.4.10); phosphoribosylaminoimidazolecarboxamide formyltransferase (EC 2.1.2.3). Genes: purH (BSL82_11460, A0A1L3ZW52)
  IMP + H2O = 5-formamido-1-(5-phospho-D-ribosyl)imidazole-4-carboxamide [RHEA:18445]
  (6R)-10-formyltetrahydrofolate + 5-amino-1-(5-phospho-beta-D-ribosyl)imidazole-4-carboxamide = 5-formamido-1-(5-phospho-D-ribosyl)imidazole-4-carboxamide + (6S)-5,6,7,8-tetrahydrofolate [RHEA:22192]

Sub-pathway: N(1)-(5-phospho-D-ribosyl)glycinamide from 5-phospho-alpha-D-ribose 1-diphosphate
Step 2 of 2: phosphoribosylamine--glycine ligase (EC 6.3.4.13). Genes: purD (BSL82_12260, A0A1L3ZWH9)
  5-phospho-beta-D-ribosylamine + glycine + ATP = N(1)-(5-phospho-beta-D-ribosyl)glycinamide + ADP + phosphate + H(+) [RHEA:17453]

Sub-pathway: N(2)-formyl-N(1)-(5-phospho-D-ribosyl)glycinamide from N(1)-(5-phospho-D-ribosyl)glycinamide (10-formyl THF route)
Step 1 of 1: phosphoribosylglycinamide formyltransferase 1 (EC 2.1.2.2). Genes: purN (BSL82_01950, A0A1L3ZRG2)
  N(1)-(5-phospho-beta-D-ribosyl)glycinamide + (6R)-10-formyltetrahydrofolate = N(2)-formyl-N(1)-(5-phospho-beta-D-ribosyl)glycinamide + (6S)-5,6,7,8-tetrahydrofolate + H(+) [RHEA:15053]

Sub-pathway: 5-amino-1-(5-phospho-D-ribosyl)imidazole from N(2)-formyl-N(1)-(5-phospho-D-ribosyl)glycinamide
Step 1 of 2: phosphoribosylformylglycinamidine synthase (EC 6.3.5.3). Genes: purS (BSL82_06605, A0A1L3ZTQ1), purL (BSL82_06635, A0A1L3ZTS9)
  N(2)-formyl-N(1)-(5-phospho-beta-D-ribosyl)glycinamide + L-glutamine + ATP + H2O = 2-formamido-N(1)-(5-O-phospho-beta-D-ribosyl)acetamidine + L-glutamate + ADP + phosphate + H(+) [RHEA:17129]
Step 1 of 2: phosphoribosylformylglycinamidine synthase (EC 6.3.5.3); glutaminase (EC 3.5.1.2). Genes: purQ (BSL82_06610, A0A1L3ZTQ3)
  N(2)-formyl-N(1)-(5-phospho-beta-D-ribosyl)glycinamide + L-glutamine + ATP + H2O = 2-formamido-N(1)-(5-O-phospho-beta-D-ribosyl)acetamidine + L-glutamate + ADP + phosphate + H(+) [RHEA:17129]
  L-glutamine + H2O = L-glutamate + NH4(+) [RHEA:15889]
Step 2 of 2: phosphoribosylformylglycinamidine cyclo-ligase (EC 6.3.3.1). Genes: purM (BSL82_01945, A0A1L3ZZ36)
  2-formamido-N(1)-(5-O-phospho-beta-D-ribosyl)acetamidine + ATP = 5-amino-1-(5-phospho-beta-D-ribosyl)imidazole + ADP + phosphate + H(+) [RHEA:23032]

Sub-pathway: 5-amino-1-(5-phospho-D-ribosyl)imidazole-4-carboxylate from 5-amino-1-(5-phospho-D-ribosyl)imidazole (N5-CAIR route)
Step 1 of 2: 5-(carboxyamino)imidazole ribonucleotide synthase (EC 6.3.4.18). Genes: purK (BSL82_12225, A0A1L3ZWI0)
  5-amino-1-(5-phospho-beta-D-ribosyl)imidazole + hydrogencarbonate + ATP = 5-carboxyamino-1-(5-phospho-D-ribosyl)imidazole + ADP + phosphate + 2 H(+) [RHEA:19317]
Step 2 of 2: 5-(carboxyamino)imidazole ribonucleotide mutase (EC 5.4.99.18). Genes: purE (BSL82_12220, A0A1L3ZWH1)
  5-carboxyamino-1-(5-phospho-D-ribosyl)imidazole + H(+) = 5-amino-1-(5-phospho-D-ribosyl)imidazole-4-carboxylate [RHEA:13193]

Sub-pathway: 5-amino-1-(5-phospho-D-ribosyl)imidazole-4-carboxamide from 5-amino-1-(5-phospho-D-ribosyl)imidazole-4-carboxylate
Step 1 of 2: phosphoribosylaminoimidazolesuccinocarboxamide synthase (EC 6.3.2.6). Genes: purC (BSL82_06600, A0A1L3ZTV2)
  5-amino-1-(5-phospho-D-ribosyl)imidazole-4-carboxylate + L-aspartate + ATP = (2S)-2-[5-amino-1-(5-phospho-beta-D-ribosyl)imidazole-4-carboxamido]succinate + ADP + phosphate + 2 H(+) [RHEA:22628]
Step 2 of 2: adenylosuccinate lyase (EC 4.3.2.2). Genes: BSL82_12735 (A0A1L3ZWQ9)
  (2S)-2-[5-amino-1-(5-phospho-beta-D-ribosyl)imidazole-4-carboxamido]succinate = 5-amino-1-(5-phospho-beta-D-ribosyl)imidazole-4-carboxamide + fumarate [RHEA:23920]
  N(6)-(1,2-dicarboxyethyl)-AMP = fumarate + AMP [RHEA:16853]
